L-methionine biosynthesis via de novo pathway in Polyangium fumosum

Class: Amino-acid biosynthesis. Proteins placed by automatic annotation (unreviewed entries).

Sub-pathway: L-homoserine from L-aspartate
Step 1 of 3: aspartate kinase (EC 2.7.2.4). Genes: E8A74_36585 (A0A4U1IZS3), E8A74_29735 (A0A4U1J4P7)
  L-aspartate + ATP = 4-phospho-L-aspartate + ADP [RHEA:23776]
Step 2 of 3: aspartate-semialdehyde dehydrogenase (EC 1.2.1.11). Genes: asd (E8A74_13420, A0A4U1JE39)
  L-aspartate 4-semialdehyde + phosphate + NADP(+) = 4-phospho-L-aspartate + NADPH + H(+) [RHEA:24284]

Sub-pathway: L-methionine from L-homocysteine (MetH route)
Step 1 of 1: methionine synthase (EC 2.1.1.13). Genes: metH (E8A74_24360, A0A4U1J8M9)
  (6S)-5-methyl-5,6,7,8-tetrahydrofolate + L-homocysteine = (6S)-5,6,7,8-tetrahydrofolate + L-methionine [RHEA:11172]

Not placed at a step:
Other members. Genes: E8A74_05825 (A0A4U1JHP6)
